Organism: Cucumis sativus L.
Source: MapMan bin assignment (PLAZA 5.0)

Genes assigned to this bin (3):
- CsaV3_2G025240
- CsaV3_3G016260
- CsaV3_4G008500

MapMan bin: Protein homeostasis > proteolysis > metallopeptidase activities > M3-class metalloprotease
Identifier: 19.4.5.1
Parent bin: Protein homeostasis > proteolysis > metallopeptidase activities
